A KEGG organism pathway
Organism: Lingula anatina (Eukaryotes > Animals > other Protostomes > Brachiopoda)
Genes are placed on KEGG's reference pathway by orthology. The organism may not use every step.

Interactions and regulation (reference wiring, genes placed by orthology):
106177976 [RAC1]/106178763 [RAC1] activates 106159657 [PIK3CA_B_D] group (106159657 [PIK3CA_B_D], 106159659 [PIK3CA_B_D], 106161512 [PIK3CA_B_D], 106161530 [PIK3CA_B_D], 106156763 [PIK3R1_2_3], 106170736 [PIK3R1_2_3]).
106159657 [PIK3CA_B_D] group indirectly activates 106171911 [AKT].
106171911 [AKT] indirectly activates 106170138 [NFKB1].
106177828 [MYD88] activates 106160250 [FADD] group (106160250 [FADD], LOC106160410, 106163499 [FADD], 106170519 [FADD], LOC106173228) and LOC106152888/106179261 [IRAK4].
106160250 [FADD] group activates LOC106152179/LOC106171044.
LOC106152888/106179261 [IRAK4] activates 106154806 [TRAF6]/106168821 [TRAF6].
106154806 [TRAF6]/106168821 [TRAF6] activates 106163922 [MAP3K7] and LOC106153331.
106163922 [MAP3K7] activates LOC106155871/106162688 [MAP2K3] and 106161192 [MAP2K4] group (106161192 [MAP2K4], LOC106172350, 106162799 [MAP2K7], LOC106179864) by phosphorylation.
106161192 [MAP2K4] group phosphorylates LOC106176904.
LOC106176904 phosphorylates 106165046 [JUN].
LOC106155871/106162688 [MAP2K3] phosphorylates 106152859 [P38]/LOC106179288.
106152859 [P38]/LOC106179288 activates 106165046 [JUN].
106177828 [MYD88] activates 106154806 [TRAF6]/106168821 [TRAF6].
106155643 [MAP3K7IP1] binds 106163922 [MAP3K7].
LOC106170753 activates 106170138 [NFKB1].
106165565 [NFKBIA] inhibits 106170138 [NFKB1].
The complex of 106154806 [TRAF6]/106168821 [TRAF6] + 106164324 [RIPK1]/106173999 [RIPK1] activates 106163922 [MAP3K7].
106164324 [RIPK1]/106173999 [RIPK1] inhibits 106154806 [TRAF6]/106168821 [TRAF6].
106152593 [MAP2K1] phosphorylates LOC106170183.
LOC106170183 activates 106165046 [JUN].
106152129 [TRAF3] group (106152129 [TRAF3], 106153620 [TRAF3], 106167915 [TRAF3], 106173469 [TRAF3]) activates 106167428 [TBK1]/106176722 [TBK1].
LOC106152888/106179261 [IRAK4] binds 106154806 [TRAF6]/106168821 [TRAF6].

Genes:
LOC106160409 (106160409): toll-like receptor 4 [K05401]
LOC106160507 (106160507): toll-like receptor 3 [K05401]
LOC106163136 (106163136): chondroadherin-like protein [K05401]
106168360: toll-like receptor 4 [K05401]
106167228: cathepsin K-like [K01371; EC 3.4.22.38]
106177976: ras-related C3 botulinum toxin substrate 2 isoform X1 [K04392]
106178763: ras-related C3 botulinum toxin substrate 1 [K04392]
106159657: phosphatidylinositol 4,5-bisphosphate 3-kinase catalytic subunit alpha isoform-like [K00922; EC 2.7.1.153]
106159659: phosphatidylinositol 4,5-bisphosphate 3-kinase catalytic subunit alpha isoform [K00922; EC 2.7.1.153]
106161512: phosphatidylinositol 4,5-bisphosphate 3-kinase catalytic subunit beta isoform-like [K00922; EC 2.7.1.153]
106161530: phosphatidylinositol 4,5-bisphosphate 3-kinase catalytic subunit beta isoform-like [K00922; EC 2.7.1.153]
106156763: phosphatidylinositol 3-kinase regulatory subunit alpha-like isoform X1 [K02649]
106170736: phosphatidylinositol 3-kinase regulatory subunit gamma [K02649]
106171911: RAC-alpha serine/threonine-protein kinase isoform X1 [K04456; EC 2.7.11.1]
106153731: toll-interacting protein isoform X1 [K05402]
106177828: myeloid differentiation primary response protein MyD88-like [K04729]
106160250: uncharacterized protein LOC106160250 [K02373]
LOC106160410 (106160410): FAS-associated death domain protein-like [K02373]
106163499: uncharacterized protein LOC106163499 [K02373]
106170519: uncharacterized protein LOC106170519 [K02373]
LOC106173228 (106173228): uncharacterized protein LOC106173228 [K02373]
LOC106152179 (106152179): caspase-8 [K04398; EC 3.4.22.61]
LOC106171044 (106171044): caspase-3-like isoform X1 [K04398; EC 3.4.22.61]
LOC106152888 (106152888): interleukin-1 receptor-associated kinase 4 isoform X1 [K04733; EC 2.7.11.1]
106179261: interleukin-1 receptor-associated kinase 4-like [K04733; EC 2.7.11.1]
106154806: TNF receptor-associated factor 6 [K03175; EC 2.3.2.27]
106168821: TNF receptor-associated factor 6 isoform X1 [K03175; EC 2.3.2.27]
106155643: TGF-beta-activated kinase 1 and MAP3K7-binding protein 1 [K04403]
106163922: mitogen-activated protein kinase kinase kinase 7-like isoform X1 [K04427; EC 2.7.11.25]
LOC106170753 (106170753): inhibitor of nuclear factor kappa-B kinase subunit alpha [K04467; EC 2.7.11.10]
106165565: NF-kappa-B inhibitor cactus [K04734]
106170138: nuclear factor NF-kappa-B p105 subunit isoform X1 [K02580]
106152593: dual specificity mitogen-activated protein kinase kinase 1 isoform X1 [K04368; EC 2.7.12.2]
LOC106170183 (106170183): mitogen-activated protein kinase 1 [K04371; EC 2.7.11.24]
LOC106155871 (106155871): dual specificity mitogen-activated protein kinase kinase 6-like [K04432; EC 2.7.12.2]
106162688: dual specificity mitogen-activated protein kinase kinase 6 [K04432; EC 2.7.12.2]
106161192: dual specificity mitogen-activated protein kinase kinase 4-like isoform X1 [K04430; EC 2.7.12.2]
LOC106172350 (106172350): dual specificity mitogen-activated protein kinase kinase 4-like [K04430; EC 2.7.12.2]
106162799: dual specificity mitogen-activated protein kinase kinase 7-like [K04431; EC 2.7.12.2]
LOC106179864 (106179864): dual specificity mitogen-activated protein kinase kinase 7 [K04431; EC 2.7.12.2]
106152859: mitogen-activated protein kinase 14 [K04441; EC 2.7.11.24]
LOC106179288 (106179288): mitogen-activated protein kinase 14-like [K04441; EC 2.7.11.24]
LOC106176904 (106176904): stress-activated protein kinase JNK [K04440; EC 2.7.11.24]
106165046: transcription factor AP-1 [K04448]
106164324: serine/threonine-protein kinase fray1 [K02861; EC 2.7.11.1]
106173999: receptor-interacting serine/threonine-protein kinase 1 isoform X1 [K02861; EC 2.7.11.1]
LOC106153331 (106153331): interferon regulatory factor 6 isoform X1 [K09446]
106167428: serine/threonine-protein kinase TBK1-like [K05410; EC 2.7.11.10]
106176722: serine/threonine-protein kinase TBK1-like [K05410; EC 2.7.11.10]
106152129: TNF receptor-associated factor 3 [K03174]
106153620: TNF receptor-associated factor 3-like [K03174]
106167915: TNF receptor-associated factor 5-like [K03174]
106173469: TNF receptor-associated factor 3-like isoform X1 [K03174]

The pathway described above: Toll-like receptor signaling pathway - Lingula anatina
KEGG pathway lak04620
Class: Organismal Systems > Immune system
